Organism: Riptortus pedestris. Proteins placed by automatic annotation (unreviewed entries).

Member: glycerol-3-phosphate dehydrogenase (NAD(+)) (EC 1.1.1.8). Genes: R4WJD6
  sn-glycerol 3-phosphate + NAD(+) = dihydroxyacetone phosphate + NADH + H(+) [RHEA:11092]

Pathway: alpha-glycerophosphate cycle (phospholipid metabolism) in Riptortus pedestris.
